Organism: Chenopodium quinoa
Source: MapMan bin assignment (MapMan store resource 546)

Genes assigned to this bin (2):
- aur62007718-ra
- aur62013425-ra

MapMan bin: Chromatin organisation > histone chaperone activities > HIRA histone chaperone complex > component UBN
Identifier: 12.2.3.2
Parent bin: Chromatin organisation > histone chaperone activities > HIRA histone chaperone complex
